A KEGG organism pathway
Organism: Prionailurus viverrinus (fishing cat) (Eukaryotes > Animals > Mammals > Carnivora)
Derived from the reference map by orthology, which does not show that the pathway is active here.

Reactions:
L-Tyrosine => L-Tyrosyl-tRNA(Tyr). ATP + L-Tyrosine + tRNA(Tyr) <=> AMP + Diphosphate + L-Tyrosyl-tRNA(Tyr) (R02918, EC 6.1.1.1). Catalysed by tyrosyl-tRNA synthetase: YARS2 (125169889), YARS1 (125173629).
L-Alanine => L-Alanyl-tRNA. ATP + L-Alanine + tRNA(Ala) <=> AMP + Diphosphate + L-Alanyl-tRNA (R03038, EC 6.1.1.7). Catalysed by alanyl-tRNA synthetase: AARS1 (125153370), AARS2 (125166375).
L-Arginine => L-Arginyl-tRNA(Arg). ATP + L-Arginine + tRNA(Arg) <=> AMP + Diphosphate + L-Arginyl-tRNA(Arg) (R03646, EC 6.1.1.19). Catalysed by arginyl-tRNA synthetase: RARS2 (125166530), RARS1 (125173020).
L-Asparagine => L-Asparaginyl-tRNA(Asn). ATP + L-Asparagine + tRNA(Asn) <=> AMP + Diphosphate + L-Asparaginyl-tRNA(Asn) (R03648, EC 6.1.1.22). Catalysed by asparaginyl-tRNA synthetase: NARS1 (125149455), NARS2 (125177100).
L-Asparaginyl-tRNA(Asn) => L-Aspartyl-tRNA(Asn). L-Asparaginyl-tRNA(Asn) + L-Glutamate + Orthophosphate + ADP <=> L-Aspartyl-tRNA(Asn) + L-Glutamine + ATP + H2O (R04212, EC 6.3.5.6). Catalysed by aspartyl-tRNA(Asn)/glutamyl-tRNA(Gln) amidotransferase subunit A: QRSL1 (125165227); aspartyl-tRNA(Asn)/glutamyl-tRNA(Gln) amidotransferase subunit B: GATB (125164213); aspartyl-tRNA(Asn)/glutamyl-tRNA(Gln) amidotransferase subunit C: GATC (125148997).
L-Cysteine => L-Cysteinyl-tRNA(Cys). ATP + L-Cysteine + tRNA(Cys) <=> AMP + Diphosphate + L-Cysteinyl-tRNA(Cys) (R03650, EC 6.1.1.16). Catalysed by cysteinyl-tRNA synthetase: CARS2 (125167614), CARS1 (125176510).
L-Glutamine => Glutaminyl-tRNA. ATP + L-Glutamine + tRNA(Gln) <=> AMP + Diphosphate + Glutaminyl-tRNA (R03652, EC 6.1.1.18). Catalysed by glutaminyl-tRNA synthetase: QARS1 (125148949).
Glutaminyl-tRNA => L-Glutamyl-tRNA(Gln). Glutaminyl-tRNA + L-Glutamate + Orthophosphate + ADP <=> L-Glutamyl-tRNA(Gln) + L-Glutamine + ATP + H2O (R03905, EC 6.3.5.7). Catalysed by aspartyl-tRNA(Asn)/glutamyl-tRNA(Gln) amidotransferase subunit A: QRSL1; aspartyl-tRNA(Asn)/glutamyl-tRNA(Gln) amidotransferase subunit B: GATB; aspartyl-tRNA(Asn)/glutamyl-tRNA(Gln) amidotransferase subunit C: GATC.
Glycine => Glycyl-tRNA(Gly). ATP + Glycine + tRNA(Gly) <=> AMP + Diphosphate + Glycyl-tRNA(Gly) (R03654, EC 6.1.1.14). Catalysed by glycyl-tRNA synthetase: GARS1 (125160129).
L-Histidine => L-Histidyl-tRNA(His). ATP + L-Histidine + tRNA(His) <=> AMP + Diphosphate + L-Histidyl-tRNA(His) (R03655, EC 6.1.1.21). Catalysed by histidyl-tRNA synthetase: HARS1 (125176442), 125176450.
L-Isoleucine => L-Isoleucyl-tRNA(Ile). ATP + L-Isoleucine + tRNA(Ile) <=> AMP + Diphosphate + L-Isoleucyl-tRNA(Ile) (R03656, EC 6.1.1.5). Catalysed by isoleucyl-tRNA synthetase: IARS1 (125150675), IARS2 (125155366).
L-Leucine => L-Leucyl-tRNA. ATP + L-Leucine + tRNA(Leu) <=> AMP + Diphosphate + L-Leucyl-tRNA (R03657, EC 6.1.1.4). Catalysed by leucyl-tRNA synthetase: LARS2 (125161275), LARS1 (125167892).
L-Lysine => L-Lysyl-tRNA. ATP + L-Lysine + tRNA(Lys) <=> AMP + Diphosphate + L-Lysyl-tRNA (R03658, EC 6.1.1.6). Catalysed by lysyl-tRNA synthetase, class II: KARS1 (125153166).
L-Methionine => L-Methionyl-tRNA. ATP + L-Methionine + tRNA(Met) <=> AMP + Diphosphate + L-Methionyl-tRNA (R03659, EC 6.1.1.10). Catalysed by methionyl-tRNA synthetase: MARS1 (125170892), MARS2 (125172605).
L-Methionyl-tRNA + 10-Formyltetrahydrofolate <=> Tetrahydrofolate + N-Formylmethionyl-tRNA (R03940, EC 2.1.2.9). Catalysed by methionyl-tRNA formyltransferase: MTFMT (125168669).
L-Phenylalanine => L-Phenylalanyl-tRNA(Phe). ATP + L-Phenylalanine + tRNA(Phe) <=> AMP + Diphosphate + L-Phenylalanyl-tRNA(Phe) (R03660, EC 6.1.1.20). Catalysed by phenylalanyl-tRNA synthetase alpha chain: FARSA (125160929), FARS2 (125165387); phenylalanyl-tRNA synthetase beta chain: FARSB (125174094).
L-Proline => L-Prolyl-tRNA(Pro). ATP + L-Proline + tRNA(Pro) <=> AMP + Diphosphate + L-Prolyl-tRNA(Pro) (R03661, EC 6.1.1.15). Catalysed by prolyl-tRNA synthetase: PARS2 (125173709); bifunctional glutamyl/prolyl-tRNA synthetase: EPRS1 (125155336).
L-Serine => L-Seryl-tRNA(Ser). ATP + L-Serine + tRNA(Ser) <=> AMP + Diphosphate + L-Seryl-tRNA(Ser) (R03662, EC 6.1.1.11). Catalysed by seryl-tRNA synthetase: SARS2 (125152513), SARS1 (125172103).
L-Threonine => L-Threonyl-tRNA(Thr). ATP + L-Threonine + tRNA(Thr) <=> AMP + Diphosphate + L-Threonyl-tRNA(Thr) (R03663, EC 6.1.1.3). Catalysed by threonyl-tRNA synthetase: TARS2 (125159500), TARS3 (125168458), TARS1 (125171087).
L-Tryptophan => L-Tryptophanyl-tRNA(Trp). ATP + L-Tryptophan + tRNA(Trp) <=> AMP + Diphosphate + L-Tryptophanyl-tRNA(Trp) (R03664, EC 6.1.1.2). Catalysed by tryptophanyl-tRNA synthetase: WARS1 (125169047), WARS2 (125172364).
L-Valine => L-Valyl-tRNA(Val). ATP + L-Valine + tRNA(Val) <=> AMP + Diphosphate + L-Valyl-tRNA(Val) (R03665, EC 6.1.1.9). Catalysed by valyl-tRNA synthetase: VARS2 (125165422), VARS1 (125165659).
L-Aspartate => L-Aspartyl-tRNA(Asp). tRNA(Asp) + L-Aspartate + ATP <=> L-Aspartyl-tRNA(Asp) + Diphosphate + AMP (R05577, EC 6.1.1.12). Catalysed by aspartyl-tRNA synthetase: DARS2 (125155464); aspartyl-tRNA synthetase: DARS1 (125172352).
L-Glutamate => L-Glutamyl-tRNA(Glu). tRNA(Glu) + L-Glutamate + ATP <=> L-Glutamyl-tRNA(Glu) + Diphosphate + AMP (R05578, EC 6.1.1.17). Catalysed by glutamyl-tRNA synthetase: EARS2 (125154275); bifunctional glutamyl/prolyl-tRNA synthetase: EPRS1.
L-Serine => L-Seryl-tRNA(Sec). ATP + L-Serine + tRNA(Sec) <=> AMP + Diphosphate + L-Seryl-tRNA(Sec) (R08218, EC 6.1.1.11). Catalysed by seryl-tRNA synthetase: SARS2, SARS1.
L-Seryl-tRNA(Sec) => O-Phosphoseryl-tRNA(Sec). L-Seryl-tRNA(Sec) + ATP <=> O-Phosphoseryl-tRNA(Sec) + ADP (R08223, EC 2.7.1.164). Catalysed by O-phosphoseryl-tRNA(Sec) kinase: PSTK (125147402).
O-Phosphoseryl-tRNA(Sec) => L-Selenocysteinyl-tRNA(Sec). O-Phosphoseryl-tRNA(Sec) + Selenophosphoric acid + H2O <=> L-Selenocysteinyl-tRNA(Sec) + 2 Orthophosphate (R08224, EC 2.9.1.2). Catalysed by O-phospho-L-seryl-tRNASec:L-selenocysteinyl-tRNA synthase: SEPSECS (125164165).

Other genes on the map:
ASQ74_gt08 (26129640): tRNA-Ala [K14218]
ASQ74_gt16 (26129626): tRNA-Arg [K14219]
ASQ74_gt09 (26129641): tRNA-Asn [K14220]
ASQ74_gt13 (26129645): tRNA-Asp [K14221]
ASQ74_gt10 (26129642): tRNA-Cys [K14222]
ASQ74_gt05 (26129637): tRNA-Gln [K14223]
ASQ74_gt20 (26129630): tRNA-Glu [K14224]
ASQ74_gt15 (26129625): tRNA-Gly [K14225]
ASQ74_gt17 (26129628): tRNA-His [K14226]
ASQ74_gt04 (26129619): tRNA-Ile [K14227]
ASQ74_gt03 (26129635): tRNA-Leu [K14228]
ASQ74_gt19 (26129651): tRNA-Leu [K14228]
ASQ74_gt14 (26129622): tRNA-Lys [K14229]
ASQ74_gt06 (26129638): tRNA-Met [K14230]
ASQ74_gt01 (26129655): tRNA-Phe [K14231]
ASQ74_gt22 (26129654): tRNA-Pro [K14232]
ASQ74_gt12 (26129621): tRNA-Ser [K14233]
ASQ74_gt18 (26129650): tRNA-Ser [K14233]
ASQ74_gt21 (26129631): tRNA-Thr [K14234]
ASQ74_gt07 (26129620): tRNA-Trp [K14235]
ASQ74_gt11 (26129643): tRNA-Tyr [K14236]
ASQ74_gt02 (26129633): tRNA-Val [K14237]

Name of this pathway: Aminoacyl-tRNA biosynthesis - Prionailurus viverrinus (fishing cat)
KEGG pathway pviv00970
Class: Genetic Information Processing > Translation
